# TNFSF9
Organism: Bos taurus

Receptors in cell-cell communication lists:
- TNFRSF9: listed by ConnectomeDB2025; inferred from the human pair; PMID 13130507, 8088337, 9045669